MapMan bin: Protein modification > phosphorylation > protein kinase (BUD32)
Species: Secale cereale
Database: MapMan bin assignment (PLAZA 5.0)
Identifier: 18.4.9
Parent bin: Protein modification > phosphorylation

Genes assigned to this bin (1):
- GWHGASIY016884
